L-methionine biosynthesis via de novo pathway in Janibacter hoylei PVAS-1

Class: Amino-acid biosynthesis. Proteins placed by automatic annotation (unreviewed entries).

Sub-pathway: L-homocysteine from O-succinyl-L-homoserine
Step 1 of 1. Genes: metZ (CWN80_00290, K1DWA1)
  O-succinyl-L-homoserine + hydrogen sulfide = L-homocysteine + succinate [RHEA:27826]

Sub-pathway: L-homoserine from L-aspartate
Step 1 of 3: aspartate kinase (EC 2.7.2.4). Genes: CWN80_09130 (K1DZ27)
  L-aspartate + ATP = 4-phospho-L-aspartate + ADP [RHEA:23776]
Step 2 of 3: aspartate-semialdehyde dehydrogenase (EC 1.2.1.11). Genes: asd (CWN80_00625, K1E8T1)
  L-aspartate 4-semialdehyde + phosphate + NADP(+) = 4-phospho-L-aspartate + NADPH + H(+) [RHEA:24284]
Step 3 of 3: homoserine dehydrogenase (EC 1.1.1.3). Genes: CWN80_04960 (A0A444B7U8)
  L-homoserine + NAD(+) = L-aspartate 4-semialdehyde + NADH + H(+) [RHEA:15757]
  L-homoserine + NADP(+) = L-aspartate 4-semialdehyde + NADPH + H(+) [RHEA:15761]

Sub-pathway: L-methionine from L-homocysteine (MetH route)
Step 1 of 1: methionine synthase (EC 2.1.1.13). Genes: CWN80_08005 (A0A444B667)
  (6S)-5-methyl-5,6,7,8-tetrahydrofolate + L-homocysteine = (6S)-5,6,7,8-tetrahydrofolate + L-methionine [RHEA:11172]

Sub-pathway: O-acetyl-L-homoserine from L-homoserine
Step 1 of 1: homoserine O-acetyltransferase (EC 2.3.1.31). Genes: metXA (CWN80_02840, K1DZZ5)
  L-homoserine + acetyl-CoA = O-acetyl-L-homoserine + CoA [RHEA:13701]
